# Gap junction - Falco peregrinus (peregrine falcon)
KEGG pathway fpg04540
Organism: Falco peregrinus (peregrine falcon) (Eukaryotes > Animals > Birds > Falconiformes)
The steps and any description are KEGG's general ones. This genome's genes are matched to them by orthology.
Class: Cellular Processes > Cellular community - eukaryotes

## Interactions and regulation (reference wiring, genes placed by orthology)
* LPAR1/106112258 [LPAR1] is linked to 1-Acyl-sn-glycerol 3-phosphate (relation type not given).
* LPAR1/106112258 [LPAR1] activates GNAI1/GNAI3/GNAI2.
* GJA1 binds GJA1.
* GJA1/GJD2/101916337 [GJD2] binds GJA1/GJD2/101916337 [GJD2].

## Genes
* GJA1 (101912062): gap junction protein alpha 1 [K07372]
* GJD2 (101915321): gap junction protein delta 2 [K07373]
* 101916337: gap junction delta-2 protein-like [K07373]
* LPAR1 (101920309): lysophosphatidic acid receptor 1 [K04289]
* 106112258: lysophosphatidic acid receptor 1-like [K04289]
* GNAI1 (101917880): guanine nucleotide-binding protein G(i) subunit alpha-1 [K04630]
* GNAI3 (101918521): G protein subunit alpha i3 [K04630]
* GNAI2 (101924920): G protein subunit alpha i2 [K04630]
* PDGFA (101922505): platelet derived growth factor subunit [K04359]
* PDGFB (101920861): platelet derived growth factor subunit [K17386]
* PDGFD (101910328): platelet derived growth factor [K05450]
* PDGFC (101915028): platelet derived growth factor [K05450]
